# Teichoic acid biosynthesis - Chloracidobacterium thermophilum
KEGG pathway ctm00552
Organism: Chloracidobacterium thermophilum (Prokaryotes > Bacteria > Acidobacteriota > Chloracidobacterium)
Projected from a reference pathway through KEGG orthologs, so not all of it need apply to this organism.
Class: Metabolism > Glycan biosynthesis and metabolism

Reactions
* di-trans,poly-cis-Undecaprenyl diphosphate => di-trans,poly-cis-Undecaprenyl phosphate. di-trans,poly-cis-Undecaprenyl diphosphate + H2O <=> di-trans,poly-cis-Undecaprenyl phosphate + Orthophosphate (R05627, EC 3.6.1.27). Catalysed by undecaprenyl-diphosphatase: Cabther_A1143.
* UDP-N-acetyl-D-glucosamine + di-trans,poly-cis-Undecaprenyl phosphate => N-Acetyl-alpha-D-glucosaminyl-diphospho-ditrans,octacis-undecaprenol. UDP-N-acetyl-D-glucosamine + di-trans,poly-cis-Undecaprenyl phosphate <=> N-Acetyl-alpha-D-glucosaminyl-diphospho-ditrans,octacis-undecaprenol + UMP (R12859, EC 2.7.8.33). Catalysed by UDP-GlcNAc:undecaprenyl-phosphate/decaprenyl-phosphate GlcNAc-1-phosphate transferase: Cabther_B0691.
* N-Acetyl-alpha-D-glucosaminyl-diphospho-ditrans,octacis-undecaprenol + UDP-N-acetyl-D-mannosamine => N-Acetyl-beta-D-mannosaminyl-(1->4)-N-acetyl-alpha-D-glucosaminyl-diphospho-ditrans,octacis-undecaprenol. UDP-N-acetyl-D-mannosamine + N-Acetyl-alpha-D-glucosaminyl-diphospho-ditrans,octacis-undecaprenol <=> N-Acetyl-beta-D-mannosaminyl-(1->4)-N-acetyl-alpha-D-glucosaminyl-diphospho-ditrans,octacis-undecaprenol + UDP (R06129, EC 2.4.1.187). Catalysed by N-acetylglucosaminyldiphosphoundecaprenol N-acetyl-beta-D-mannosaminyltransferase: Cabther_A1664.
* UDP-D-glucose + 1,2-Diacyl-sn-glycerol => beta-Glc-DAG. UDP-D-glucose + 1,2-Diacyl-sn-glycerol <=> UDP + beta-Glc-DAG (R12898, EC 2.4.1.315). Catalysed by processive 1,2-diacylglycerol beta-glucosyltransferase: Cabther_B0683.
* UDP-D-glucose + beta-Glc-DAG => Glc2-DAG. UDP-D-glucose + beta-Glc-DAG <=> UDP + Glc2-DAG (R12899, EC 2.4.1.315). Catalysed by processive 1,2-diacylglycerol beta-glucosyltransferase: Cabther_B0683.
